Organism: Ancylostoma ceylanicum. Proteins placed by automatic annotation (unreviewed entries).

Sub-pathway: IMP from AMP
Step 1 of 1: AMP deaminase (EC 3.5.4.6). Genes: Acey_s0036.g3301 (Y032_0036g3301, A0A016UJZ1)
  AMP + H2O + H(+) = IMP + NH4(+) [RHEA:14777]

Sub-pathway: IMP from hypoxanthine
Step 1 of 1: hypoxanthine phosphoribosyltransferase (EC 2.4.2.8). Genes: Acey_s0035.g3026 (Y032_0035g3026, A0A016UKH2), ANCCEY_02439 (A0A0D6M2Z0)
  IMP + diphosphate = hypoxanthine + 5-phospho-alpha-D-ribose 1-diphosphate [RHEA:17973]

Not placed at a step:
Other members. Genes: Acey_s0036.g3301 (Y032_0036g3301, A0A016ULB6), ANCCEY_02261 (A0A0D6M552)

Pathway: IMP biosynthesis via salvage pathway (purine metabolism) in Ancylostoma ceylanicum.
